Cornified envelope formation - Aphis gossypii (cotton aphid)
KEGG pathway ags04382
Organism: Aphis gossypii (cotton aphid) (Eukaryotes > Animals > Insects > other Insecta)
Genes are placed on KEGG's reference pathway by orthology. The organism may not use every step.
Class: Organismal Systems > Development and regeneration

## Genes
* pyd (114121897): tight junction protein ZO-2 isoform X1 [K05701]
* shot (114130918): microtubule-actin cross-linking factor 1 isoform X12 [K10382]
* LanA (114127695): LOW QUALITY PROTEIN: laminin subunit alpha [K06240]
* 114123048: collagen alpha-1(III) chain-like isoform X39 [K06237]
* Col4a1 (114132479): collagen alpha-1(IV) chain isoform X1 [K06237]
* 114132481: collagen alpha-2(IV) chain-like [K06237]
* 114126084: annulin [K05619; EC 2.3.2.13]
* 114132146: hemocyte protein-glutamine gamma-glutamyltransferase-like [K05619; EC 2.3.2.13]
* 114119097: elongation of very long chain fatty acids protein-like [K10249; EC 2.3.1.199]
* 114119098: elongation of very long chain fatty acids protein AAEL008004-like isoform X1 [K10249; EC 2.3.1.199]
* 114122945: elongation of very long chain fatty acids protein 4-like [K10249; EC 2.3.1.199]
* 114122980: elongation of very long chain fatty acids protein 4-like [K10249; EC 2.3.1.199]
* 114124155: elongation of very long chain fatty acids protein 4-like [K10249; EC 2.3.1.199]
* 114124156: elongation of very long chain fatty acids protein 4-like [K10249; EC 2.3.1.199]
* 126548844: elongation of very long chain fatty acids protein 4-like [K10249; EC 2.3.1.199]
* 114121939: long-chain fatty acid transport protein 4-like [K08745; EC 6.2.1.-]
* 114129636: long-chain fatty acid transport protein 4-like isoform X1 [K08745; EC 6.2.1.-]
* Spt-I (114120323): serine palmitoyltransferase 1 isoform X1 [K00654; EC 2.3.1.50]
* lace (114121539): serine palmitoyltransferase 2 [K00654; EC 2.3.1.50]
* Kdsr (114126994): 3-ketodihydrosphingosine reductase [K04708; EC 1.1.1.102]
* GlcT (114127757): ceramide glucosyltransferase [K00720; EC 2.4.1.80]
* 114126522: lysosomal acid glucosylceramidase [K01201; EC 3.2.1.45]
* 114127876: non-lysosomal glucosylceramidase [K17108; EC 3.2.1.45]
* mts (114123131): serine/threonine-protein phosphatase 2A catalytic subunit alpha isoform [K04382; EC 3.1.3.16]
* Pp2A-29B (114123094): serine/threonine-protein phosphatase 2A 65 kDa regulatory subunit A alpha isoform [K03456]
* tws (114120168): serine/threonine-protein phosphatase 2A 55 kDa regulatory subunit B beta isoform isoform X1 [K04354]
* 114120674: serine/threonine-protein phosphatase 2A regulatory subunit B'' subunit gamma-like [K11583]
* 114120871: serine/threonine-protein phosphatase 2A regulatory subunit B'' subunit alpha isoform X1 [K11583]
* 114124775: uncharacterized protein LOC114124775 [K11584]
* wdb (114128931): serine/threonine-protein phosphatase 2A 56 kDa regulatory subunit epsilon isoform [K11584]
* wrd (114129546): serine/threonine-protein phosphatase 2A 56 kDa regulatory subunit gamma isoform [K11584]
* 114119617: furin-like protease 1, isoforms 1/1-X/2 isoform X1 [K01349; EC 3.4.21.75]
* 114131357: bleomycin hydrolase [K01372; EC 3.4.22.40]
* 114132801: bleomycin hydrolase-like isoform X1 [K01372; EC 3.4.22.40]
